Protoporphyrin-IX biosynthesis in Hanseniaspora valbyensis NRRL Y-1626

Class: Porphyrin-containing compound metabolism. Proteins placed by automatic annotation (unreviewed entries).

Sub-pathway: 5-aminolevulinate from glycine
Step 1 of 1: 5-aminolevulinate synthase (EC 2.3.1.37). Genes: HANVADRAFT_31614 (A0A1B7TEH2)
  succinyl-CoA + glycine + H(+) = 5-aminolevulinate + CO2 + CoA [RHEA:12921]

Sub-pathway: coproporphyrinogen-III from 5-aminolevulinate
Step 1 of 4: porphobilinogen synthase (EC 4.2.1.24). Genes: HANVADRAFT_2573 (A0A1B7TCZ8)
  2 5-aminolevulinate = porphobilinogen + 2 H2O + H(+) [RHEA:24064]
Step 4 of 4: uroporphyrinogen decarboxylase (EC 4.1.1.37). Genes: HANVADRAFT_52250 (A0A1B7TFH4)
  uroporphyrinogen III + 4 H(+) = coproporphyrinogen III + 4 CO2 [RHEA:19865]
  uroporphyrinogen I + 4 H(+) = coproporphyrinogen I + 4 CO2 [RHEA:31239]

Sub-pathway: protoporphyrin-IX from protoporphyrinogen-IX
Step 1 of 1: protoporphyrinogen oxidase (EC 1.3.3.4). Genes: HANVADRAFT_21985 (A0A1B7TI28)
  protoporphyrinogen IX + 3 O2 = protoporphyrin IX + 3 H2O2 [RHEA:25576]

Not placed at a step:
Other members. Genes: HANVADRAFT_3859 (A0A1B7T9E5), HANVADRAFT_52231 (A0A1B7TFJ0), HANVADRAFT_55262 (A0A1B7TH87)
